Organism: Marinobacter pelagius. Proteins placed by automatic annotation (unreviewed entries).

Sub-pathway: glycolate from 2-phosphoglycolate
Step 1 of 1: phosphoglycolate phosphatase (EC 3.1.3.18). Genes: SAMN04487961_2333 (A0A1I4WVJ5)
  2-phosphoglycolate + H2O = glycolate + phosphate [RHEA:14369]

Pathway: glycolate biosynthesis (organic acid metabolism) in Marinobacter pelagius.
